Target: Aadacl4fm5
Organism: Mus musculus (translated from human by orthology)
Identifier: B1ASB3

Regulation collected from pathway and interaction resources:
Ar (Androgen receptor) regulates transcription of Aadacl4fm5 [HTRIdb; PMID 20610535]
Smarca4 (SWI/SNF-related matrix-associated actin-dependent regulator of chromatin subfamily A member 4) regulates transcription of Aadacl4fm5 [PAZAR; PMID 19505939]
Trim28 (Transcription intermediary factor 1-beta) regulates transcription of Aadacl4fm5 [PAZAR; PMID 17542650]